Organism: Ananas comosus
Source: MapMan bin assignment (PLAZA 5.0)

Cofactor (1):
Aco016343

Cofactor (4):
Aco003079, Aco011196, Aco016927, Aco019679

N-acetyltransferase cofactor (1):
Aco023865

MapMan bin: Cell cycle organisation > mitosis and meiosis > sister chromatid separation > cohesin establishment
Identifier: 13.3.4.3
Parent bin: Cell cycle organisation > mitosis and meiosis > sister chromatid separation
Child terms with annotated genes: Cell cycle organisation > mitosis and meiosis > sister chromatid separation > cohesin establishment > cohesin cofactor (WAPL) (1); Cell cycle organisation > mitosis and meiosis > sister chromatid separation > cohesin establishment > cohesin cofactor (PDS5) (4); Cell cycle organisation > mitosis and meiosis > sister chromatid separation > cohesin establishment > N-acetyltransferase cohesin cofactor (CTF7) (1)
